Protein biosynthesis > organelle machinery > mitochondrial ribosome > small ribosomal subunit proteome > component mtRPS6
Quercus lobata, MapMan bin assignment (PLAZA 5.0)

Identifier: 17.7.1.2.5
Parent bin: Protein biosynthesis > organelle machinery > mitochondrial ribosome > small ribosomal subunit proteome

Genes assigned to this bin (1):
- LOC115977176 (Translation elongation factor EF1B/ribosomal protein S6 family protein)
